Purine metabolism in unclassified Mitsuokella (metagenomic species pangenome msp_1326)
Subsystem of Gut microbiome atlas model msp_1326, a genome-scale metabolic model of unclassified Mitsuokella (metagenomic species pangenome msp_1326). It holds 68 reactions.
The model file names no subsystems; reactions are grouped by the subsystem or pathway that their identifiers have in BiGG, VMH, KEGG or MetaCyc, so a group may be only a fragment of its pathway.

1. ATP phosphohydrolase (protein-secreting), EC 3.6.1.3, 3.6.1.5, 3.6.1.8, 3.6.1.15, 3.6.3.1, 3.6.3.2, 3.6.3.3, 3.6.3.4, 3.6.3.5, 3.6.3.6, 3.6.3.7, 3.6.3.8, 3.6.3.9, 3.6.3.10, 3.6.3.11, 3.6.3.12, 3.6.3.14, 3.6.3.15, 3.6.3.16, 3.6.3.17, 3.6.3.18, 3.6.3.19, 3.6.3.20, 3.6.3.21, 3.6.3.22, 3.6.3.23, 3.6.3.24, 3.6.3.25, 3.6.3.26, 3.6.3.27, 3.6.3.28, 3.6.3.29, 3.6.3.30, 3.6.3.31, 3.6.3.32, 3.6.3.33, 3.6.3.34, 3.6.3.35, 3.6.3.36, 3.6.3.37, 3.6.3.38, 3.6.3.39, 3.6.3.40, 3.6.3.41, 3.6.3.42, 3.6.3.43, 3.6.3.44, 3.6.3.46, 3.6.3.47, 3.6.3.48, 3.6.3.49, 3.6.3.50, 3.6.3.51, 3.6.3.52, 3.6.3.53, 3.6.4.1, 3.6.4.2, 3.6.4.3, 3.6.4.4, 3.6.4.5, 3.6.4.6, 3.6.4.7, 3.6.4.8, 3.6.4.9, 3.6.4.10, 3.6.4.11, 3.6.1.-
   H2O + ATP -> ADP + Phosphate + H+  (cytosol)

2. ATP pyrophosphate-lyase (cyclizing), EC 4.6.1.1
   ATP -> PPi + cAMP  (cytosol)

3. Adenosine 3',5'-phosphate 5'-nucleotidohydrolase, EC 3.1.4.17
   H2O + cAMP -> AMP  (cytosol)

4. ATP:AMP phosphotransferase, EC 2.7.4.3
   ATP + AMP <-> 2 ADP  (cytosol)

5. AMP phosphoribohydrolase, EC 3.2.2.4
   H2O + AMP <-> ribose-5-phosphate + Adenine  (cytosol)

6. AMP:pyrophosphate phosphoribosyltransferase, EC 2.4.2.7, 2.4.2.8
   PRPP + Adenine -> PPi + AMP  (cytosol)

7. Adenosine:orthophosphate ribosyltransferase, EC 2.4.2.1
   Phosphate + H+ + Adenosine <-> Adenine + Ribose 1-phosphate  (cytosol)

8. Deoxyadenosine:orthophosphate ribosyltransferase, EC 2.4.2.1, 2.4.2.4
   Phosphate + H+ + Deoxyadenosine <-> Adenine + deoxyribose-1-phosphate  (cytosol)

9. Deoxyguanosine:orthophosphate ribosyltransferase, EC 2.4.2.1, 2.4.2.4
   Phosphate + H+ + Deoxyguanosine <-> Guanine + deoxyribose-1-phosphate  (cytosol)

10. GMP:pyrophosphate phosphoribosyltransferase, EC 2.4.2.7, 2.4.2.8, 2.4.2.22
   PRPP + Guanine -> PPi + GMP  (cytosol)

11. ATP:(d)GMP phosphotransferase, EC 2.7.4.8
   ATP + GMP <-> ADP + GDP  (cytosol)

12. Guanosine 5'-monophosphate phosphohydrolase, EC 3.1.3.5, 3.1.3.5
   H2O + GMP -> Phosphate + H+ + Guanosine  (cytosol)

13. guanosine:orthophosphate ribosyltransferase, EC 2.4.2.1, 2.4.2.15
   Phosphate + H+ + Guanosine <-> Guanine + Ribose 1-phosphate  (cytosol)

14. Guanine aminohydrolase, EC 3.5.4.3
   H2O + H+ + Guanine -> NH3 + XAN  (cytosol)

15. XMP:pyrophosphate phosphoribosyltransferase, EC 2.4.2.22, 2.4.2.8
   PRPP + XAN -> PPi + XMP  (cytosol)

16. IMP:NAD+ oxidoreductase, EC 1.1.1.205
   H2O + NAD + IMP <-> NADH + H+ + XMP  (cytosol)

17. Xanthosine-5'-phosphate:ammonia ligase (AMP-forming), EC 6.3.4.1, 6.3.5.2
   ATP + NH3 + XMP <-> PPi + AMP + H+ + GMP  (cytosol)

18. Xanthosine-5'-phosphate:L-glutamine amido-ligase (AMP-forming), EC 6.3.5.2
   H2O + ATP + L-Glutamine + XMP -> PPi + AMP + L-Glutamate + H+ + GMP  (cytosol)

19. Xanthosine 5'-phosphate phosphohydrolase, EC 3.1.3.5, 3.1.3.5
   H2O + XMP -> Phosphate + H+ + Xanthosine  (cytosol)

20. Xanthosine:orthophosphate ribosyltransferase, EC 2.4.2.1
   Phosphate + H+ + Xanthosine <-> XAN + Ribose 1-phosphate  (cytosol)

21. inosine:orthophosphate ribosyltransferase, EC 2.4.2.1, 2.4.2.15
   Phosphate + H+ + Inosine <-> HYXN + Ribose 1-phosphate  (cytosol)

22. IMP:pyrophosphate phosphoribosyltransferase, EC 2.4.2.8
   PRPP + HYXN -> PPi + IMP  (cytosol)

23. Inosine 5'-monophosphate phosphohydrolase, EC 3.1.3.5, 3.1.3.5
   H2O + IMP -> Phosphate + H+ + Inosine  (cytosol)

24. IMP 1,2-hydrolase (decyclizing), EC 3.5.4.10
   H2O + IMP <-> FAICAR  (cytosol)

25. IMP:L-aspartate ligase (GDP-forming), EC 6.3.4.4
   GTP + L-Aspartate + IMP <-> Phosphate + GDP + 2 H+ + Adenylosuccinate  (cytosol)

26. N6-(1,2-Dicarboxyethyl)AMP AMP-lyase, EC 4.3.2.2
   Adenylosuccinate <-> AMP + Fumarate  (cytosol)

27. 1-(5'-Phosphoribosyl)-5-amino-4-(N-succinocarboxamide)-imidazole, EC 4.3.2.2
   SAICAR <-> Fumarate + AICAR  (cytosol)

28. 10-Formyltetrahydrofolate:5'-phosphoribosyl-5-amino-4-, EC 2.1.2.3
   10-Formyltetrahydrofolate + AICAR -> Tetrahydrofolate + FAICAR  (cytosol)

29. Deoxyinosine:orthophosphate ribosyltransferase, EC 2.4.2.1, 2.4.2.4
   Phosphate + H+ + Deoxyinosine <-> HYXN + deoxyribose-1-phosphate  (cytosol)

30. Adenosine 5'-monophosphate phosphohydrolase, EC 3.1.3.5, 3.1.3.5
   H2O + AMP -> Phosphate + H+ + Adenosine  (cytosol)

31. ATP:nucleoside-diphosphate phosphatransferase, EC 2.7.4.6
   ATP + GDP <-> ADP + GTP  (cytosol)

32. ATP:nucleoside-diphosphate phosphatransferase, EC 2.7.4.6
   ATP + NDP <-> ADP + NTP  (cytosol)

33. Guanosine 5'-triphosphate pyrophosphohydrolase, EC 3.6.1.8, 3.6.1.19
   H2O + GTP -> PPi + GMP  (cytosol)

34. ATP:GTP 3'-pyrophosphotransferase, EC 2.7.6.5
   ATP + GTP -> AMP + Guanosine 5'-triphosphate,3'-diphosphate  (cytosol)

35. Guanosine 3'-diphosphate 5'-triphosphate 5'-phosphohydrolase, EC 3.6.1.11, 3.6.1.40
   H2O + Guanosine 5'-triphosphate,3'-diphosphate -> Phosphate + H+ + Guanosine 3',5'-bis(diphosphate)  (cytosol)

36. GTP:pyruvate O2-phosphotransferase, EC 2.7.1.40
   GDP + Phosphoenolpyruvate -> Pyruvate + GTP  (cytosol)

37. GTP pyrophosphate-lyase (cyclizing), EC 4.6.1.1, 4.6.1.2
   GTP -> PPi + cGMP  (cytosol)

38. ATP:sulfate adenylyltransferase, EC 2.7.7.4
   ATP + Sulfate + H+ -> PPi + APS  (cytosol)

39. ATP:adenylylsulfate 3'-phosphotransferase, EC 2.7.1.25
   ATP + APS -> ADP + 3-phosphoadenylylsulfate  (cytosol)

40. ATP:nucleoside-diphosphate phosphatransferase, EC 2.7.4.6
   ATP + IDP <-> ADP + ITP  (cytosol)

41. Inosine 5'-triphosphate pyrophosphohydrolase, EC 3.6.1.8, 3.6.1.19
   H2O + ITP -> PPi + IMP  (cytosol)

42. ADPribose ribophosphohydrolase, EC 3.6.1.13
   H2O + ADPribose -> AMP + ribose-5-phosphate  (cytosol)

43. 5-Phosphoribosylamine:pyrophosphate phosphoribosyltransferase, EC 2.4.2.14
   H2O + L-Glutamine + PRPP -> PPi + L-Glutamate + 5-Phosphoribosylamine  (cytosol)

44. 5-Phospho-D-ribosylamine:glycine ligase (ADP-forming), EC 6.3.4.13
   ATP + Glycine + 5-Phosphoribosylamine -> ADP + Phosphate + H+ + GAR  (cytosol)

45. 10-Formyltetrahydrofolate:5'-phosphoribosylglycinamide, EC 2.1.2.2
   10-Formyltetrahydrofolate + GAR -> H+ + Tetrahydrofolate + N-Formyl-GAR  (cytosol)

46. 5'-Phosphoribosylformylglycinamide:L-glutamine amido-ligase, EC 6.3.5.3
   H2O + ATP + L-Glutamine + N-Formyl-GAR -> ADP + Phosphate + L-Glutamate + H+ + 5'-Phosphoribosylformylglycinamidine  (cytosol)

47. 2-(Formamido)-N1-(5-phosphoribosyl)acetamidine cyclo-ligase, EC 6.3.3.1
   ATP + 5'-Phosphoribosylformylglycinamidine <-> ADP + Phosphate + H+ + AIR  (cytosol)

48. allantoate amidinohydrolase (decarboxylating), EC 3.5.3.9
   H2O + 2 H+ + Allantoate -> CO2 + NH3 + Ureidoglycine  (cytosol)

49. Ureidoglycine aminohydrolase, EC 3.5.3.9
   H2O + Ureidoglycine <-> NH3 + Ureidoglycolate  (cytosol)

50. Ureidoglycolate amidohydrolase (decarboxylating), EC 3.5.3.19
   H2O + 2 H+ + Ureidoglycolate <-> CO2 + 2 NH3 + Glyoxalate  (cytosol)

51. XTP pyrophosphohydrolase, EC 3.6.1.19
   H2O + XTP -> PPi + XMP  (cytosol)

52. ATP:nucleoside-diphosphate phosphatransferase, EC 2.7.4.6
   ATP + dIDP <-> ADP + dITP  (cytosol)

53. 2'-Deoxyinosine-5'-triphosphate pyrophosphohydrolase, EC 3.6.1.19
   H2O + dITP -> PPi + dIMP  (cytosol)

54. 2',3'-Cyclic AMP 3'-nucleotidohydrolase, EC 3.1.4.16
   H2O + 2',3'-Cyclic AMP -> 3'-AMP  (cytosol)

55. 3'-Adenosine monophosphate phosphohydrolase, EC 3.1.3.6
   H2O + 3'-AMP -> Phosphate + H+ + Adenosine  (cytosol)

56. 1-(5'-Phosphoribosyl)-5-amino-4-imidazolecarboxamide:pyrophosphate, EC 2.4.2.7
   PRPP + 5-Amino-4-imidazolecarboxyamide -> PPi + AICAR  (cytosol)

57. 1-(5-Phosphoribosyl)-5-amino-4-carboxyimidazole:L-aspartate ligase, EC 6.3.2.6
   ATP + L-Aspartate + 5'-Phosphoribosyl-4-carboxy-5-aminoimidazole -> ADP + Phosphate + 2 H+ + SAICAR  (cytosol)

58. 2',3'-Cyclic GMP 3'-nucleotidohydrolase, EC 3.1.4.16
   H2O + 2',3'-Cyclic GMP -> Gp  (cytosol)

59. Guanosine 3'-phosphate phosphohydrolase, EC 3.1.3.6
   H2O + Gp -> Phosphate + H+ + Guanosine  (cytosol)

60. 5-carboxyamino-1-(5-phospho-D-ribosyl)imidazole carboxymutase, EC 5.4.99.18
   5'-Phosphoribosyl-4-carboxy-5-aminoimidazole -> H+ + 5-phosphoribosyl-5-carboxyaminoimidazole  (cytosol)

61. Ribonucleotide reductase: GDP, EC 1.17.4.1
   GDP + trdrd -> H2O + dGDP + trdox  (cytosol)

62. ATP:nucleoside-diphosphate phosphatransferase, EC 2.7.4.6
   ATP + dGDP <-> ADP + dGTP  (cytosol)

63. 2'-Deoxyguanosine 5'-triphosphate pyrophosphohydrolase, EC 3.6.1.19
   H2O + dGTP -> PPi + dGMP  (cytosol)

64. 2'-Deoxyguanosine 5'-monophosphate phosphohydrolase, EC 3.1.3.5, 3.1.3.5
   H2O + dGMP -> Phosphate + H+ + Deoxyguanosine  (cytosol)

65. dGTP triphosphohydrolase, EC 3.1.5.1
   H+ + Deoxyguanosine + Triphosphate -> H2O + dGTP  (cytosol)

66. ATP:(d)GMP phosphotransferase, EC 2.7.4.12, 2.7.4.8
   ATP + dGMP <-> ADP + dGDP  (cytosol)

67. dATP:pyruvate O2-phosphotransferase, EC 2.7.1.40
   Phosphoenolpyruvate + dGDP -> Pyruvate + dGTP  (cytosol)

68. Ribonucleotide reductase: GTP, EC 1.17.4.2
   GTP + trdrd -> H2O + dGTP + trdox  (cytosol)